Heme O biosynthesis in Microbacterium laevaniformans

Class: Porphyrin-containing compound metabolism. Proteins placed by automatic annotation (unreviewed entries).

Sub-pathway: heme O from protoheme
Step 1 of 1: heme o synthase (EC 2.5.1.141). Genes: ctaB (Mlaev_00466, A0A150HI73)
  heme b + (2E,6E)-farnesyl diphosphate + H2O = Fe(II)-heme o + diphosphate [RHEA:28070]
